Peptidoglycan biosynthesis in Acinetobacter calcoaceticus

Class: Cell wall biogenesis. Proteins placed by automatic annotation (unreviewed entries).

Member: D-alanine--D-alanine ligase (EC 6.3.2.4). Genes: ddl (EC844_104123, A0A4R1XVY4), ddl (EC844_10151, A0A4R1Y4Z1)
  2 D-alanine + ATP = D-alanyl-D-alanine + ADP + phosphate + H(+) [RHEA:11224]
Member: UDP-N-acetylmuramate dehydrogenase (EC 1.3.1.98). Genes: murB (EC844_11037, A0A4R1XSZ9)
  UDP-N-acetyl-alpha-D-muramate + NADP(+) = UDP-N-acetyl-3-O-(1-carboxyvinyl)-alpha-D-glucosamine + NADPH + H(+) [RHEA:12248]
Member: glutamate racemase (EC 5.1.1.3). Genes: murI (EC844_101176, A0A4R1Y5B0)
  L-glutamate = D-glutamate [RHEA:12813]
Member: UDP-N-acetylmuramoyl-L-alanine--D-glutamate ligase (EC 6.3.2.9). Genes: murD (EC844_101397, A0A4R1Y450)
  UDP-N-acetyl-alpha-D-muramoyl-L-alanine + D-glutamate + ATP = UDP-N-acetyl-alpha-D-muramoyl-L-alanyl-D-glutamate + ADP + phosphate + H(+) [RHEA:16429]
Member: UDP-N-acetylglucosamine 1-carboxyvinyltransferase (EC 2.5.1.7). Genes: murA (EC844_13510, A0A4R1X9L4)
  phosphoenolpyruvate + UDP-N-acetyl-alpha-D-glucosamine = UDP-N-acetyl-3-O-(1-carboxyvinyl)-alpha-D-glucosamine + phosphate [RHEA:18681]
Member: UDP-N-acetylmuramate--L-alanine ligase (EC 6.3.2.8). Genes: murC (EC844_104122, A0A4R1XXD8)
  UDP-N-acetyl-alpha-D-muramate + L-alanine + ATP = UDP-N-acetyl-alpha-D-muramoyl-L-alanine + ADP + phosphate + H(+) [RHEA:23372]
Member: UDP-N-acetylmuramoyl-L-alanyl-D-glutamate--2,6-diaminopimelate ligase (EC 6.3.2.13). Genes: murE (EC844_10359, A0A4R1XWW2)
  UDP-N-acetyl-alpha-D-muramoyl-L-alanyl-D-glutamate + meso-2,6-diaminopimelate + ATP = UDP-N-acetyl-alpha-D-muramoyl-L-alanyl-gamma-D-glutamyl-meso-2,6-diaminopimelate + ADP + phosphate + H(+) [RHEA:23676]
Member: peptidoglycan glycosyltransferase (EC 2.4.99.28). Genes: mrdB (EC844_14210, A0A4R1X956), EC844_109103 (A0A4R1XVZ8), mtgA (EC844_11531, A0A4R1XZR8), EC844_10363 (A0A4V2R1M7), ftsW (EC844_101396, A0A4V6NJG5)
  [GlcNAc-(1->4)-Mur2Ac(oyl-L-Ala-gamma-D-Glu-L-Lys-D-Ala-D-Ala)](n)-di-trans,octa-cis-undecaprenyl diphosphate + beta-D-GlcNAc-(1->4)-Mur2Ac(oyl-L-Ala-gamma-D-Glu-L-Lys-D-Ala-D-Ala)-di-trans,octa-cis-undecaprenyl diphosphate = [GlcNAc-(1->4)-Mur2Ac(oyl-L-Ala-gamma-D-Glu-L-Lys-D-Ala-D-Ala)](n+1)-di-trans,octa-cis-undecaprenyl diphosphate + di-trans,octa-cis-undecaprenyl diphosphate + H(+) [RHEA:23708]
Member: UDP-N-acetylmuramoyl-tripeptide--D-alanyl-D-alanine ligase (EC 6.3.2.10). Genes: murF (EC844_10360, A0A4R1Y2P2)
  D-alanyl-D-alanine + UDP-N-acetyl-alpha-D-muramoyl-L-alanyl-gamma-D-glutamyl-meso-2,6-diaminopimelate + ATP = UDP-N-acetyl-alpha-D-muramoyl-L-alanyl-gamma-D-glutamyl-meso-2,6-diaminopimeloyl-D-alanyl-D-alanine + ADP + phosphate + H(+) [RHEA:28374]
Member: phospho-N-acetylmuramoyl-pentapeptide-transferase (EC 2.7.8.13). Genes: mraY (EC844_10361, A0A4R1XYB3)
  UDP-N-acetyl-alpha-D-muramoyl-L-alanyl-gamma-D-glutamyl-meso-2,6-diaminopimeloyl-D-alanyl-D-alanine + di-trans,octa-cis-undecaprenyl phosphate = di-trans,octa-cis-undecaprenyl diphospho-N-acetyl-alpha-D-muramoyl-L-alanyl-D-glutamyl-meso-2,6-diaminopimeloyl-D-alanyl-D-alanine + UMP [RHEA:28386]
Member: undecaprenyldiphospho-muramoylpentapeptide beta-N-acetylglucosaminyltransferase (EC 2.4.1.227). Genes: murG (EC844_104121, A0A4R1Y1Q5)
  di-trans,octa-cis-undecaprenyl diphospho-N-acetyl-alpha-D-muramoyl-L-alanyl-D-glutamyl-meso-2,6-diaminopimeloyl-D-alanyl-D-alanine + UDP-N-acetyl-alpha-D-glucosamine = di-trans,octa-cis-undecaprenyl diphospho-[N-acetyl-alpha-D-glucosaminyl-(1->4)]-N-acetyl-alpha-D-muramoyl-L-alanyl-D-glutamyl-meso-2,6-diaminopimeloyl-D-alanyl-D-alanine + UDP + H(+) [RHEA:31227]
Other members. Genes: murJ (EC844_11830, A0A4R1XK47), EC844_107102 (A0A4R1XTN5), EC844_11223 (A0A4R1XTX8), EC844_106100 (A0A4R1XUF4), EC844_10720 (A0A4R1XUR8), mrdA (EC844_102119, A0A4R1Y2H9), ftsI (EC844_10358, A0A4R1Y921)
